Biotin biosynthesis in Sediminicurvatus halobius

Class: Cofactor biosynthesis. Proteins placed by automatic annotation (unreviewed entries).

Member: malonyl-[acyl-carrier protein] O-methyltransferase (EC 2.1.1.197). Genes: bioC (DEM34_18960, A0A2U2MVR0), bioC (DEM34_13870, A0A2U2MYD8)
  malonyl-[ACP] + S-adenosyl-L-methionine = malonyl-[ACP] methyl ester + S-adenosyl-L-homocysteine [RHEA:17105]
